UDP-N-acetyl-alpha-D-glucosamine biosynthesis in Erwinia billingiae Eb661

Class: Nucleotide-sugar biosynthesis. Proteins placed by automatic annotation (unreviewed entries).

Sub-pathway: UDP-N-acetyl-alpha-D-glucosamine from N-acetyl-alpha-D-glucosamine 1-phosphate
Step 1 of 1: UDP-N-acetylglucosamine diphosphorylase (EC 2.7.7.23); glucosamine-1-phosphate N-acetyltransferase (EC 2.3.1.157). Genes: glmU (EbC_45850, D8MMK3)
  N-acetyl-alpha-D-glucosamine 1-phosphate + UTP + H(+) = UDP-N-acetyl-alpha-D-glucosamine + diphosphate [RHEA:13509]
  alpha-D-glucosamine 1-phosphate + acetyl-CoA = N-acetyl-alpha-D-glucosamine 1-phosphate + CoA + H(+) [RHEA:13725]
